Organism: Asparagus officinalis
Source: MapMan bin assignment (PLAZA 5.0)

Genes assigned to this bin (1):
- evm.TU.AsparagusV1_07.1826.V1.1

MapMan bin: Phytohormone action > abscisic acid > perception and signalling > signal transducer (KEG)
Identifier: 11.1.2.4
Parent bin: Phytohormone action > abscisic acid > perception and signalling
